Arginine and proline metabolism - Polynucleobacter paludilacus
KEGG pathway ppal00330
Organism: Polynucleobacter paludilacus (Prokaryotes > Bacteria > Betaproteobacteria > Polynucleobacter)
Genes are placed on KEGG's reference pathway by orthology. The organism may not use every step.
Class: Metabolism > Amino acid metabolism

## Proline biosynthesis, glutamate => proline (module M00015, complete in this genome)
1. L-Glutamate => L-Glutamyl 5-phosphate. ATP + L-Glutamate <=> ADP + L-Glutamyl 5-phosphate (R00239, EC 2.7.2.11). Catalysed by glutamate 5-kinase: proB (AOC06_01035).
2. L-Glutamyl 5-phosphate => L-Glutamate 5-semialdehyde. L-Glutamate 5-semialdehyde + Orthophosphate + NADP+ <=> L-Glutamyl 5-phosphate + NADPH + H+ (R03313, EC 1.2.1.41). Catalysed by glutamate-5-semialdehyde dehydrogenase: AOC06_01225.
3. L-Glutamate 5-semialdehyde <=> (S)-1-Pyrroline-5-carboxylate. L-Glutamate 5-semialdehyde <=> (S)-1-Pyrroline-5-carboxylate + H2O (R03314). Non-enzymatic.
4. (S)-1-Pyrroline-5-carboxylate <=> L-Proline. L-Proline + NADP+ <=> (S)-1-Pyrroline-5-carboxylate + NADPH + H+ (R01251, EC 1.5.1.2). Catalysed by pyrroline-5-carboxylate reductase: AOC06_07385.

## Polyamine biosynthesis, arginine => agmatine => putrescine => spermidine (module M00133, partly present)
1. L-Arginine => Agmatine. L-Arginine <=> Agmatine + CO2 (R00566, EC 4.1.1.19). Catalysed by arginine decarboxylase: AOC06_02480.
2. Agmatine => Putrescine. Reaction R01157. No gene is listed for this step.
3. New starting compound: S-Adenosyl-L-methionine => S-Adenosylmethioninamine. Reaction R00178. No gene is listed for this step.
4. S-Adenosylmethioninamine + Putrescine => Spermidine. S-Adenosylmethioninamine + Putrescine <=> 5'-Methylthioadenosine + Spermidine (R01920, EC 2.5.1.16). Catalysed by spermidine synthase: AOC06_04575.

## Further reactions
* (S)-1-Pyrroline-5-carboxylate <=> L-Proline. L-Proline + NAD+ <=> (S)-1-Pyrroline-5-carboxylate + NADH + H+ (R01248, EC 1.5.1.2). Catalysed by pyrroline-5-carboxylate reductase: AOC06_07385.
* L-1-Pyrroline-3-hydroxy-5-carboxylate => Hydroxyproline. Hydroxyproline + NAD+ <=> L-1-Pyrroline-3-hydroxy-5-carboxylate + NADH + H+ (R03291, EC 1.5.1.2). Catalysed by pyrroline-5-carboxylate reductase: AOC06_07385.
* L-1-Pyrroline-3-hydroxy-5-carboxylate => Hydroxyproline. Hydroxyproline + NADP+ <=> L-1-Pyrroline-3-hydroxy-5-carboxylate + NADPH + H+ (R03293, EC 1.5.1.2). Catalysed by pyrroline-5-carboxylate reductase: AOC06_07385.

## Modules complete in this genome
* Proline biosynthesis, glutamate => proline (M00015)
